Organism: Eggerthella lenta DSM 2243, genome GCF_000024265.1 (Actinomycetota); 9 of 16 orthologous groups of one pathway present.

- GltA, Citrate synthase (COG0372; EC 2.3.3.16): ELEN_RS00455 (WP_009305662.1, 448 aa)
- AcnA, Aconitase A (COG1048; EC 4.2.1.3): ELEN_RS11710 (WP_015761104.1, 887 aa)
- Icd, Isocitrate dehydrogenase (COG0538; EC 1.1.1.42): ELEN_RS07295 (WP_015760570.1, 400 aa)
- LeuB, Isocitrate dehydrogenase (COG0473; EC 1.1.1.42): ELEN_RS02930 (WP_009306195.1, 369 aa), ELEN_RS11715 (WP_015761105.1, 361 aa)
- SdhA, Succinate dehydrogenase, flavoprotein subunit (COG1053; EC 1.3.5.1): ELEN_RS00380 (WP_015759798.1, 512 aa), ELEN_RS00465 (WP_227110570.1, 501 aa), ELEN_RS00575 (WP_015759814.1, 605 aa), ELEN_RS00660 (WP_009305707.1, 497 aa), ELEN_RS00665 (WP_009305708.1, 574 aa), ELEN_RS00875 (WP_015759853.1, 581 aa), ELEN_RS00905 (WP_015759859.1, 560 aa), ELEN_RS00955 (WP_009608969.1, 588 aa), ELEN_RS00960 (WP_015759863.1, 592 aa), ELEN_RS01085 (WP_015759883.1, 534 aa), ELEN_RS01305 (WP_009607984.1, 619 aa), ELEN_RS01395 (WP_009305851.1, 647 aa), ELEN_RS01480 (WP_229065490.1, 538 aa), ELEN_RS01750 (WP_015759922.1, 557 aa), ELEN_RS01850 (WP_015759938.1, 567 aa), ELEN_RS01870 (WP_015759942.1, 589 aa), ELEN_RS02050 (WP_009306014.1, 626 aa), ELEN_RS02205 (WP_015759983.1, 566 aa), ELEN_RS02425 (WP_015760008.1, 572 aa), ELEN_RS02435 (WP_015760010.1, 606 aa), ELEN_RS02595 (WP_009608185.1, 607 aa), ELEN_RS02610 (WP_015760024.1, 613 aa), ELEN_RS02640 (WP_015760029.1, 550 aa), ELEN_RS02660 (WP_015760033.1, 553 aa), ELEN_RS02900 (WP_009608129.1, 533 aa), ELEN_RS03000 (WP_009609476.1, 588 aa), ELEN_RS03100 (WP_009305152.1, 618 aa), ELEN_RS03150 (WP_015760065.1, 562 aa), ELEN_RS03165 (WP_015760067.1, 599 aa), ELEN_RS03445 (WP_015760096.1, 503 aa), ELEN_RS04870 (WP_015760320.1, 561 aa), ELEN_RS04915 (WP_009304876.1, 589 aa), ELEN_RS04925 (WP_009304874.1, 540 aa), ELEN_RS06065 (WP_227110416.1, 494 aa), ELEN_RS06940 (WP_009304480.1, 603 aa), ELEN_RS06975 (WP_009609150.1, 619 aa), ELEN_RS10580 (WP_009306263.1, 584 aa), ELEN_RS10635 (WP_009306274.1, 616 aa), ELEN_RS11505 (WP_015761065.1, 565 aa), ELEN_RS11815 (WP_009608760.1, 551 aa), ELEN_RS12690 (WP_015761237.1, 560 aa), ELEN_RS12705 (WP_015761241.1, 555 aa), ELEN_RS13295 (WP_015761326.1, 631 aa), ELEN_RS13480 (WP_015761354.1, 557 aa), ELEN_RS13485 (WP_035585673.1, 617 aa), ELEN_RS13505 (WP_015761359.1, 549 aa), ELEN_RS13520 (WP_015761362.1, 591 aa), ELEN_RS13720 (WP_015761385.1, 637 aa), ELEN_RS13805 (WP_009306871.1, 536 aa), ELEN_RS13910 (WP_009609399.1, 510 aa), ELEN_RS14005 (WP_015761414.1, 578 aa), ELEN_RS14115 (WP_015761423.1, 582 aa), ELEN_RS14180 (WP_009305190.1, 511 aa), ELEN_RS14505 (WP_015761441.1, 576 aa), ELEN_RS14690 (WP_015761463.1, 512 aa), ELEN_RS14705 (WP_015761466.1, 521 aa), ELEN_RS15130 (WP_009305374.1, 552 aa), ELEN_RS15755 (WP_049760227.1, 339 aa), ELEN_RS15760 (WP_049760228.1, 208 aa)
- SdhB/FrdB, Succinate dehydrogenase, Fe-S protein subunit (COG0479; EC 1.3.5.1): ELEN_RS01310 (WP_009607943.1, 234 aa)
- TtdA, Fumarate hydratase class I, N-terminal domain (COG1951; EC 4.2.1.2): ELEN_RS05685 (WP_009608243.1, 354 aa)
- FumA, Fumarate hydratase class I, C-terminal domain (COG1838; EC 4.2.1.2): ELEN_RS05690 (WP_009304722.1, 181 aa)
- Mdh, Malate dehydrogenase (COG0039; EC 1.1.1.37): ELEN_RS05670 (WP_009304727.1, 307 aa), ELEN_RS11325 (WP_015761031.1, 318 aa)
Not found in this genome: AcnB (COG1049), IcdM (COG2838), SucA (COG0567), SucD (COG0074), SucC (COG0045), FumC (COG0114), AllD (COG2055)

Pathway or system: TCA cycle.
